Organism: Egretta garzetta. Proteins placed by automatic annotation (unreviewed entries).

Sub-pathway: protein N(6)-(lipoyl)lysine from lipoate
Step 2 of 2: lipoyl amidotransferase (EC 2.3.1.200). Genes: Z169_11802 (A0A091JX85)
  N(6)-[(R)-lipoyl]-L-lysyl-[glycine-cleavage complex H protein] + L-lysyl-[lipoyl-carrier protein] = L-lysyl-[glycine-cleavage complex H protein] + N(6)-[(R)-lipoyl]-L-lysyl-[lipoyl-carrier protein] [RHEA:16413]
  (R)-lipoyl-5'-AMP + L-lysyl-[lipoyl-carrier protein] = N(6)-[(R)-lipoyl]-L-lysyl-[lipoyl-carrier protein] + AMP + 2 H(+) [RHEA:20473]

Pathway: protein lipoylation via exogenous pathway (protein modification) in Egretta garzetta.
